Nucleotide Metabolism in Porphyrobacter dokdonensis DSW 74
Subsystem of EMBL GEMs Porphyrobacter dokdonensis DSW 74, a genome-scale metabolic model of Porphyrobacter dokdonensis DSW 74. It holds 3 reactions and 3 genes.
The model file names no subsystems; reactions are grouped by the subsystem or pathway that their identifiers have in BiGG, VMH, KEGG or MetaCyc, so a group may be only a fragment of its pathway.

1. Adenylate kinase (Inorganic triphosphate) (ADK2), EC 2.7.4.3
   AMP + Inorganic triphosphate <-> ADP + Diphosphate  (cytosol)
   Genes: WP_068862152.1

2. CTP synthase  NH3 (CTPS1), EC 6.3.4.2
   ATP + Ammonium + UTP -> ADP + CTP + 2 H+ + Phosphate  (cytosol)
   Genes: WP_068862350.1

3. 5-Methylcytosine aminohydrolase (MCSNAH), EC 3.5.4.1
   H+ + H2O + 5-Methylcytosine <-> Ammonium + Thymine  (cytosol)
   Genes: WP_068864637.1